Fructose and mannose metabolism - Antarcticibacterium arcticum
KEGG pathway anp00051
Organism: Antarcticibacterium arcticum (Prokaryotes > Bacteria > Bacteroidota > Antarcticibacterium)
Genes are placed on KEGG's reference pathway by orthology. The organism may not use every step.
Class: Metabolism > Carbohydrate metabolism

## GDP-Man biosynthesis, Fru-6P => GDP-Man (module M01000, complete in this genome)
1. D-Fructose 6-phosphate <=> D-Mannose 6-phosphate. D-Mannose 6-phosphate <=> D-Fructose 6-phosphate (R00772, EC 5.3.1.8). Catalysed by mannose-6-phosphate isomerase: FK178_07870.
2. D-Mannose 6-phosphate <=> D-Mannose 1-phosphate (R01818, EC 5.4.2.8). Catalysed by phosphomannomutase: glmM (FK178_01625).
3. D-Mannose 1-phosphate => GDP-mannose. GTP + D-Mannose 1-phosphate <=> Diphosphate + GDP-mannose (R00885, EC 2.7.7.13). Catalysed by mannose-1-phosphate guanylyltransferase: FK178_14350.

## GDP-L-Fuc biosynthesis, GDP-Man => GDP-L-Fuc (module M01016, complete in this genome)
1. GDP-mannose => GDP-4-dehydro-6-deoxy-D-mannose. GDP-mannose <=> GDP-4-dehydro-6-deoxy-D-mannose + H2O (R00888, EC 4.2.1.47). Catalysed by GDPmannose 4,6-dehydratase: gmd (FK178_08535), gmd (FK178_08630).
2. GDP-4-dehydro-6-deoxy-D-mannose => GDP-L-fucose. GDP-L-fucose + NADP+ <=> GDP-4-dehydro-6-deoxy-D-mannose + NADPH + H+ (R05692, EC 1.1.1.271). Catalysed by GDP-L-fucose synthase: FK178_08530, FK178_08625.

## Further reactions
* D-Fructose 6-phosphate => D-Fructose 1,6-bisphosphate. ATP + D-Fructose 6-phosphate <=> ADP + D-Fructose 1,6-bisphosphate (R00756, EC 2.7.1.11). Catalysed by 6-phosphofructokinase 1: pfkA (FK178_04260), pfkA (FK178_01320).
* D-Fructose 1,6-bisphosphate => D-Fructose 6-phosphate. D-Fructose 1,6-bisphosphate + H2O <=> D-Fructose 6-phosphate + Orthophosphate (R00762, EC 3.1.3.11). Catalysed by fructose-1,6-bisphosphatase I: FK178_13580.
* D-Fructose 1,6-bisphosphate <=> D-Glyceraldehyde 3-phosphate. D-Fructose 1,6-bisphosphate <=> Glycerone phosphate + D-Glyceraldehyde 3-phosphate (R01068, EC 4.1.2.13). Catalysed by fructose-bisphosphate aldolase, class II: fbaA (FK178_00060); fructose-bisphosphate aldolase, class I: FK178_07680.
* D-Glyceraldehyde 3-phosphate <=> Glycerone phosphate (R01015, EC 5.3.1.1). Catalysed by triosephosphate isomerase (TIM): FK178_09065.
* D-Fructose 1-phosphate <=> Glycerone phosphate + D-Glyceraldehyde (R02568, EC 4.1.2.13). Catalysed by fructose-bisphosphate aldolase, class II: fbaA; fructose-bisphosphate aldolase, class I: FK178_07680.
* D-Allose 6-phosphate <=> D-Allulose 6-phosphate (R09030, EC 5.3.1.6). Catalysed by ribose 5-phosphate isomerase B: rpiB (FK178_12320).

## Modules complete in this genome
* GDP-L-Fuc biosynthesis, GDP-Man => GDP-L-Fuc (M01016)
* GDP-Man biosynthesis, Fru-6P => GDP-Man (M01000)
